EMBL GEMs Chitinophaga costaii A37T2: Glyoxylate and dicarboxylate metabolism
Organism: Chitinophaga costaii A37T2
3 reactions and 3 genes.
The model file names no subsystems; reactions are grouped by the subsystem or pathway that their identifiers have in BiGG, VMH, KEGG or MetaCyc, so a group may be only a fragment of its pathway.

- Glycolate + O2 → Glyoxylate + Hydrogen peroxide in the cytosol. Glycolate oxidase (EC 1.1.3.15), no gene assigned.
- Glyoxylate + H2O + NAD+ → 2 H+ + NADH + Oxalate in the cytosol. Glyoxylate oxidase, encoded by WP_089713658.1 or WP_089715119.1.
- Glycine + H2O + O2 → Glyoxylate + Hydrogen peroxide + Ammonium in the cytosol. Glycine oxidase (EC 1.4.3.19, 1.4.3.3), encoded by WP_089713776.1.

Genes: WP_089713658.1, WP_089715119.1, WP_089713776.1